Fatty acid degradation - Marinobacter flavimaris
KEGG pathway mfli00071
Organism: Marinobacter flavimaris (Prokaryotes > Bacteria > other Gammaproteobacteria > Marinobacter)
The steps and any description are KEGG's general ones. This genome's genes are matched to them by orthology.
Only part of this genome's gene assignments is listed here.
Class: Metabolism > Lipid metabolism

[beta-Oxidation (module M00087, complete in this genome)]
1) Palmitoyl-CoA => trans-Hexadec-2-enoyl-CoA. Palmitoyl-CoA + FAD <=> trans-Hexadec-2-enoyl-CoA + FADH2 (R01279, EC 1.3.8.7, 1.3.8.8). Catalysed by acyl-CoA dehydrogenase: ACGK9W_18490; long-chain-acyl-CoA dehydrogenase: ACGK9W_00160.
2) trans-Hexadec-2-enoyl-CoA <=> (S)-3-Hydroxyhexadecanoyl-CoA. (S)-3-Hydroxyhexadecanoyl-CoA <=> trans-Hexadec-2-enoyl-CoA + H2O (R04738, EC 4.2.1.17). Catalysed by 3-hydroxyacyl-CoA dehydrogenase / enoyl-CoA hydratase / 3-hydroxybutyryl-CoA epimerase / enoyl-CoA isomerase: fadB (ACGK9W_05105).
3) (S)-3-Hydroxyhexadecanoyl-CoA <=> 3-Oxopalmitoyl-CoA. (S)-3-Hydroxyhexadecanoyl-CoA + NAD+ <=> 3-Oxopalmitoyl-CoA + NADH + H+ (R04737, EC 1.1.1.35). Catalysed by 3-hydroxyacyl-CoA dehydrogenase / enoyl-CoA hydratase / 3-hydroxybutyryl-CoA epimerase / enoyl-CoA isomerase: fadB.
4) 3-Oxopalmitoyl-CoA <=> Tetradecanoyl-CoA + Acetyl-CoA. Reaction R03991.
5) Tetradecanoyl-CoA => trans-Tetradec-2-enoyl-CoA. Tetradecanoyl-CoA + FAD <=> trans-Tetradec-2-enoyl-CoA + FADH2 (R03990, EC 1.3.8.7, 1.3.8.8). Catalysed by acyl-CoA dehydrogenase: ACGK9W_18490; long-chain-acyl-CoA dehydrogenase: ACGK9W_00160.
6) trans-Tetradec-2-enoyl-CoA <=> (S)-3-Hydroxytetradecanoyl-CoA. (S)-3-Hydroxytetradecanoyl-CoA <=> trans-Tetradec-2-enoyl-CoA + H2O (R04740, EC 4.2.1.17). Catalysed by 3-hydroxyacyl-CoA dehydrogenase / enoyl-CoA hydratase / 3-hydroxybutyryl-CoA epimerase / enoyl-CoA isomerase: fadB.
7) (S)-3-Hydroxytetradecanoyl-CoA <=> 3-Oxotetradecanoyl-CoA. (S)-3-Hydroxytetradecanoyl-CoA + NAD+ <=> 3-Oxotetradecanoyl-CoA + NADH (R04739, EC 1.1.1.35). Catalysed by 3-hydroxyacyl-CoA dehydrogenase / enoyl-CoA hydratase / 3-hydroxybutyryl-CoA epimerase / enoyl-CoA isomerase: fadB.
8) 3-Oxotetradecanoyl-CoA <=> Lauroyl-CoA + Acetyl-CoA. Reaction R03858.
9) Lauroyl-CoA => 2-trans-Dodecenoyl-CoA. Lauroyl-CoA + FAD <=> 2-trans-Dodecenoyl-CoA + FADH2 (R03857, EC 1.3.8.7, 1.3.8.8). Catalysed by acyl-CoA dehydrogenase: ACGK9W_18490; long-chain-acyl-CoA dehydrogenase: ACGK9W_00160.
10) 2-trans-Dodecenoyl-CoA <=> (S)-3-Hydroxydodecanoyl-CoA. (S)-3-Hydroxydodecanoyl-CoA <=> 2-trans-Dodecenoyl-CoA + H2O (R04170, EC 4.2.1.17). Catalysed by 3-hydroxyacyl-CoA dehydrogenase / enoyl-CoA hydratase / 3-hydroxybutyryl-CoA epimerase / enoyl-CoA isomerase: fadB.
11) (S)-3-Hydroxydodecanoyl-CoA <=> 3-Oxododecanoyl-CoA. (S)-3-Hydroxydodecanoyl-CoA + NAD+ <=> 3-Oxododecanoyl-CoA + NADH + H+ (R04741, EC 1.1.1.35). Catalysed by 3-hydroxyacyl-CoA dehydrogenase / enoyl-CoA hydratase / 3-hydroxybutyryl-CoA epimerase / enoyl-CoA isomerase: fadB.
12) 3-Oxododecanoyl-CoA <=> Decanoyl-CoA + Acetyl-CoA. Reaction R04742.
13) Decanoyl-CoA => trans-Dec-2-enoyl-CoA. Decanoyl-CoA + FAD <=> trans-Dec-2-enoyl-CoA + FADH2 (R04754, EC 1.3.8.7, 1.3.8.8). Catalysed by acyl-CoA dehydrogenase: ACGK9W_18490; long-chain-acyl-CoA dehydrogenase: ACGK9W_00160.
14) trans-Dec-2-enoyl-CoA <=> (S)-Hydroxydecanoyl-CoA. (S)-Hydroxydecanoyl-CoA <=> trans-Dec-2-enoyl-CoA + H2O (R04744, EC 4.2.1.17). Catalysed by 3-hydroxyacyl-CoA dehydrogenase / enoyl-CoA hydratase / 3-hydroxybutyryl-CoA epimerase / enoyl-CoA isomerase: fadB.
15) (S)-Hydroxydecanoyl-CoA <=> 3-Oxodecanoyl-CoA. Reaction R04743.
16) 3-Oxodecanoyl-CoA <=> Octanoyl-CoA + Acetyl-CoA. Reaction R03778.
17) Octanoyl-CoA => trans-Oct-2-enoyl-CoA. Octanoyl-CoA + FAD <=> trans-Oct-2-enoyl-CoA + FADH2 (R03777, EC 1.3.8.7, 1.3.8.8). Catalysed by acyl-CoA dehydrogenase: ACGK9W_18490; long-chain-acyl-CoA dehydrogenase: ACGK9W_00160.
18) trans-Oct-2-enoyl-CoA <=> (S)-3-Hydroxyoctanoyl-CoA. (S)-3-Hydroxyoctanoyl-CoA <=> trans-Oct-2-enoyl-CoA + H2O (R04746, EC 4.2.1.17). Catalysed by 3-hydroxyacyl-CoA dehydrogenase / enoyl-CoA hydratase / 3-hydroxybutyryl-CoA epimerase / enoyl-CoA isomerase: fadB.
19) (S)-3-Hydroxyoctanoyl-CoA <=> 3-Oxooctanoyl-CoA. (S)-3-Hydroxyoctanoyl-CoA + NAD+ <=> 3-Oxooctanoyl-CoA + NADH + H+ (R04745, EC 1.1.1.35). Catalysed by 3-hydroxyacyl-CoA dehydrogenase / enoyl-CoA hydratase / 3-hydroxybutyryl-CoA epimerase / enoyl-CoA isomerase: fadB.
20) 3-Oxooctanoyl-CoA <=> Hexanoyl-CoA + Acetyl-CoA. Reaction R04747.
21) Hexanoyl-CoA => trans-Hex-2-enoyl-CoA. Hexanoyl-CoA + FAD <=> trans-Hex-2-enoyl-CoA + FADH2 (R04751, EC 1.3.8.7, 1.3.8.8). Catalysed by acyl-CoA dehydrogenase: ACGK9W_18490; long-chain-acyl-CoA dehydrogenase: ACGK9W_00160.
22) trans-Hex-2-enoyl-CoA <=> (S)-Hydroxyhexanoyl-CoA. (S)-Hydroxyhexanoyl-CoA <=> trans-Hex-2-enoyl-CoA + H2O (R04749, EC 4.2.1.17). Catalysed by 3-hydroxyacyl-CoA dehydrogenase / enoyl-CoA hydratase / 3-hydroxybutyryl-CoA epimerase / enoyl-CoA isomerase: fadB.
23) (S)-Hydroxyhexanoyl-CoA <=> 3-Oxohexanoyl-CoA. (S)-Hydroxyhexanoyl-CoA + NAD+ <=> 3-Oxohexanoyl-CoA + NADH + H+ (R04748, EC 1.1.1.35). Catalysed by 3-hydroxyacyl-CoA dehydrogenase / enoyl-CoA hydratase / 3-hydroxybutyryl-CoA epimerase / enoyl-CoA isomerase: fadB.
24) 3-Oxohexanoyl-CoA <=> Butanoyl-CoA + Acetyl-CoA. Acetyl-CoA + Butanoyl-CoA <=> CoA + 3-Oxohexanoyl-CoA (R01177, EC 2.3.1.9). Catalysed by acetyl-CoA C-acetyltransferase: ACGK9W_10005.
25) Butanoyl-CoA => Crotonoyl-CoA. Butanoyl-CoA + FAD <=> FADH2 + Crotonoyl-CoA (R01175, EC 1.3.8.7). Catalysed by acyl-CoA dehydrogenase: ACGK9W_18490.
26) Crotonoyl-CoA <=> (S)-3-Hydroxybutanoyl-CoA. (S)-3-Hydroxybutanoyl-CoA <=> Crotonoyl-CoA + H2O (R03026, EC 4.2.1.17). Catalysed by 3-hydroxyacyl-CoA dehydrogenase / enoyl-CoA hydratase / 3-hydroxybutyryl-CoA epimerase / enoyl-CoA isomerase: fadB.
27) (S)-3-Hydroxybutanoyl-CoA <=> Acetoacetyl-CoA. (S)-3-Hydroxybutanoyl-CoA + NAD+ <=> Acetoacetyl-CoA + NADH + H+ (R01975, EC 1.1.1.35). Catalysed by 3-hydroxyacyl-CoA dehydrogenase / enoyl-CoA hydratase / 3-hydroxybutyryl-CoA epimerase / enoyl-CoA isomerase: fadB.
28) Acetoacetyl-CoA <=> Acetyl-CoA. 2 Acetyl-CoA <=> CoA + Acetoacetyl-CoA (R00238, EC 2.3.1.9). Catalysed by acetyl-CoA C-acetyltransferase: ACGK9W_10005.

[Further reactions]
* (S)-3-Hydroxybutanoyl-CoA <=> (R)-3-Hydroxybutanoyl-CoA (R03276, EC 5.1.2.3). Catalysed by 3-hydroxyacyl-CoA dehydrogenase / enoyl-CoA hydratase / 3-hydroxybutyryl-CoA epimerase / enoyl-CoA isomerase: fadB.
* cis,cis-3,6-Dodecadienoyl-CoA <=> trans,cis-Lauro-2,6-dienoyl-CoA (R04756, EC 5.3.3.8). Catalysed by 3-hydroxyacyl-CoA dehydrogenase / enoyl-CoA hydratase / 3-hydroxybutyryl-CoA epimerase / enoyl-CoA isomerase: fadB.
* Primary alcohol <=> Aldehyde. Primary alcohol + NAD+ <=> Aldehyde + NADH + H+ (R00623, EC 1.1.1.1). Catalysed by alcohol dehydrogenase: ACGK9W_04495.
* Oxidized rubredoxin => Reduced rubredoxin. 2 Reduced rubredoxin + NAD+ + H+ <=> 2 Oxidized rubredoxin + NADH (R02000, EC 1.18.1.3). Catalysed by 3-phenylpropionate/trans-cinnamate dioxygenase ferredoxin reductase component: ACGK9W_03035.

[Modules complete in this genome]
* beta-Oxidation (M00087)
